Pyruvate fermentation in Scardovia inopinata F0304

Class: Fermentation. Proteins placed by automatic annotation (unreviewed entries).

Sub-pathway: formate from pyruvate
Step 1 of 1: formate C-acetyltransferase (EC 2.3.1.54). Genes: HMPREF9020_00827 (W5IJW1)
  formate + acetyl-CoA = pyruvate + CoA [RHEA:11844]
